Pathway: pentose phosphate pathway - oxidative phase
Species: Heterocephalus glaber
Database: Rat Genome Database Pathway Ontology annotations
Description: The oxidative (linear) phase of the pentose phosphate pathway involves the oxidation and decarboxylation of glucose-6-phosphate to produce the 5 carbon sugar ribulose-5-phosphate with the generation of NADPH.
Identifier: PW:0000573
Parent terms: is a glucose oxidation pathway; part of pentose phosphate pathway
Evidence codes: ISO sequence orthology

Genes annotated directly (3):
- G6pd (glucose-6-phosphate dehydrogenase): ISO PMID:15466941
- Pgd (phosphogluconate dehydrogenase): ISO PMID:15466941
- Pgls (6-phosphogluconolactonase): ISO PMID:971315
